Target: Hibadh
Organism: Mus musculus (translated from human by orthology)
Evidence: text mining, prediction, high-throughput screens or automatic expansion of pathway diagrams; not curated as such by hand
Identifier: Q99L13
Protein name: 3-hydroxyisobutyrate dehydrogenase, mitochondrial

Text-mined or predicted regulation:
1. Transcription factors without a cited paper, each regulates transcription of Hibadh: Bach1, Rxra [ReMap, DoRothEA confidence D]; Cebpa, Ctcf, E2f1, E2f4, Esr1, Ets1, Fos, Foxp1, Gata2, Gata3, Hnf4a, Mitf, Prdm14, Stat1, Tfap2c [PAZAR, DoRothEA confidence D]; Egr1, Foxa1 [ENCODE-proximal, PAZAR, DoRothEA confidence D]; Foxj2 [JASPAR, ReMap, DoRothEA confidence C]; Maff, Mafk [ENCODE-proximal]